MapMan bin: Cell cycle organisation > DNA replication > initiation > GINS DNA replication fork maintenance complex > component SLD5
Species: Sorghum bicolor
Database: MapMan bin assignment (PLAZA 5.0)
Identifier: 13.2.2.5.4
Parent bin: Cell cycle organisation > DNA replication > initiation > GINS DNA replication fork maintenance complex

Genes assigned to this bin (1):
- LOC8068213 (DNA replication complex GINS protein SLD5)
